L-methionine biosynthesis via de novo pathway in Aspergillus sclerotiicarbonarius CBS 121057

Class: Amino-acid biosynthesis. Proteins placed by automatic annotation (unreviewed entries).

Sub-pathway: L-homoserine from L-aspartate
Step 3 of 3: homoserine dehydrogenase (EC 1.1.1.3). Genes: BO78DRAFT_335732 (A0A319EII6)
  L-homoserine + NADP(+) = L-aspartate 4-semialdehyde + NADPH + H(+) [RHEA:15761]

Not placed at a step:
Other members. Genes: BO78DRAFT_343185 (A0A319EX00)
